A KEGG organism pathway
Organism: Sulfurimonas autotrophica (Prokaryotes > Bacteria > Campylobacterota > Sulfurimonas)
Derived from the reference map by orthology, which does not show that the pathway is active here.

Reactions
* L-Tyrosine => L-Tyrosyl-tRNA(Tyr). ATP + L-Tyrosine + tRNA(Tyr) <=> AMP + Diphosphate + L-Tyrosyl-tRNA(Tyr) (R02918, EC 6.1.1.1). Catalysed by tyrosyl-tRNA synthetase: Saut_0739.
* L-Alanine => L-Alanyl-tRNA. ATP + L-Alanine + tRNA(Ala) <=> AMP + Diphosphate + L-Alanyl-tRNA (R03038, EC 6.1.1.7). Catalysed by alanyl-tRNA synthetase: Saut_1886.
* L-Arginine => L-Arginyl-tRNA(Arg). ATP + L-Arginine + tRNA(Arg) <=> AMP + Diphosphate + L-Arginyl-tRNA(Arg) (R03646, EC 6.1.1.19). Catalysed by arginyl-tRNA synthetase: Saut_0407.
* L-Asparaginyl-tRNA(Asn) => L-Aspartyl-tRNA(Asn). L-Asparaginyl-tRNA(Asn) + L-Glutamate + Orthophosphate + ADP <=> L-Aspartyl-tRNA(Asn) + L-Glutamine + ATP + H2O (R04212, EC 6.3.5.6). Catalysed by aspartyl-tRNA(Asn)/glutamyl-tRNA(Gln) amidotransferase subunit A: Saut_0795; aspartyl-tRNA(Asn)/glutamyl-tRNA(Gln) amidotransferase subunit B: Saut_1432; aspartyl-tRNA(Asn)/glutamyl-tRNA(Gln) amidotransferase subunit C: Saut_1365.
* L-Cysteine => L-Cysteinyl-tRNA(Cys). ATP + L-Cysteine + tRNA(Cys) <=> AMP + Diphosphate + L-Cysteinyl-tRNA(Cys) (R03650, EC 6.1.1.16). Catalysed by cysteinyl-tRNA synthetase: Saut_0938.
* L-Glutamine => Glutaminyl-tRNA. ATP + L-Glutamine + tRNA(Gln) <=> AMP + Diphosphate + Glutaminyl-tRNA (R03652, EC 6.1.1.18). Catalysed by glutaminyl-tRNA synthetase: Saut_1126.
* Glutaminyl-tRNA => L-Glutamyl-tRNA(Gln). Glutaminyl-tRNA + L-Glutamate + Orthophosphate + ADP <=> L-Glutamyl-tRNA(Gln) + L-Glutamine + ATP + H2O (R03905, EC 6.3.5.7). Catalysed by aspartyl-tRNA(Asn)/glutamyl-tRNA(Gln) amidotransferase subunit A: Saut_0795; aspartyl-tRNA(Asn)/glutamyl-tRNA(Gln) amidotransferase subunit B: Saut_1432; aspartyl-tRNA(Asn)/glutamyl-tRNA(Gln) amidotransferase subunit C: Saut_1365.
* Glycine => Glycyl-tRNA(Gly). ATP + Glycine + tRNA(Gly) <=> AMP + Diphosphate + Glycyl-tRNA(Gly) (R03654, EC 6.1.1.14). Catalysed by glycyl-tRNA synthetase alpha chain: Saut_1804; glycyl-tRNA synthetase beta chain: Saut_1295.
* L-Histidine => L-Histidyl-tRNA(His). ATP + L-Histidine + tRNA(His) <=> AMP + Diphosphate + L-Histidyl-tRNA(His) (R03655, EC 6.1.1.21). Catalysed by histidyl-tRNA synthetase: Saut_1099, Saut_1971.
* L-Isoleucine => L-Isoleucyl-tRNA(Ile). ATP + L-Isoleucine + tRNA(Ile) <=> AMP + Diphosphate + L-Isoleucyl-tRNA(Ile) (R03656, EC 6.1.1.5). Catalysed by isoleucyl-tRNA synthetase: Saut_0797.
* L-Leucine => L-Leucyl-tRNA. ATP + L-Leucine + tRNA(Leu) <=> AMP + Diphosphate + L-Leucyl-tRNA (R03657, EC 6.1.1.4). Catalysed by leucyl-tRNA synthetase: Saut_0587.
* L-Lysine => L-Lysyl-tRNA. ATP + L-Lysine + tRNA(Lys) <=> AMP + Diphosphate + L-Lysyl-tRNA (R03658, EC 6.1.1.6). Catalysed by lysyl-tRNA synthetase, class II: Saut_1401.
* L-Methionine => L-Methionyl-tRNA. ATP + L-Methionine + tRNA(Met) <=> AMP + Diphosphate + L-Methionyl-tRNA (R03659, EC 6.1.1.10). Catalysed by methionyl-tRNA synthetase: Saut_1133.
* L-Methionyl-tRNA + 10-Formyltetrahydrofolate <=> Tetrahydrofolate + N-Formylmethionyl-tRNA (R03940, EC 2.1.2.9). Catalysed by methionyl-tRNA formyltransferase: Saut_0139, Saut_0767.
* L-Phenylalanine => L-Phenylalanyl-tRNA(Phe). ATP + L-Phenylalanine + tRNA(Phe) <=> AMP + Diphosphate + L-Phenylalanyl-tRNA(Phe) (R03660, EC 6.1.1.20). Catalysed by phenylalanyl-tRNA synthetase alpha chain: Saut_0915; phenylalanyl-tRNA synthetase beta chain: Saut_0916.
* L-Proline => L-Prolyl-tRNA(Pro). ATP + L-Proline + tRNA(Pro) <=> AMP + Diphosphate + L-Prolyl-tRNA(Pro) (R03661, EC 6.1.1.15). Catalysed by prolyl-tRNA synthetase: Saut_0906.
* L-Serine => L-Seryl-tRNA(Ser). ATP + L-Serine + tRNA(Ser) <=> AMP + Diphosphate + L-Seryl-tRNA(Ser) (R03662, EC 6.1.1.11). Catalysed by seryl-tRNA synthetase: Saut_1725.
* L-Threonine => L-Threonyl-tRNA(Thr). ATP + L-Threonine + tRNA(Thr) <=> AMP + Diphosphate + L-Threonyl-tRNA(Thr) (R03663, EC 6.1.1.3). Catalysed by threonyl-tRNA synthetase: Ser-tRNA(Thr) hydrolase (Saut_1995).
* L-Tryptophan => L-Tryptophanyl-tRNA(Trp). ATP + L-Tryptophan + tRNA(Trp) <=> AMP + Diphosphate + L-Tryptophanyl-tRNA(Trp) (R03664, EC 6.1.1.2). Catalysed by tryptophanyl-tRNA synthetase: Saut_0356.
* L-Valine => L-Valyl-tRNA(Val). ATP + L-Valine + tRNA(Val) <=> AMP + Diphosphate + L-Valyl-tRNA(Val) (R03665, EC 6.1.1.9). Catalysed by valyl-tRNA synthetase: Saut_1461.
* L-Aspartate => L-Aspartyl-tRNA(Asp). tRNA(Asp) + L-Aspartate + ATP <=> L-Aspartyl-tRNA(Asp) + Diphosphate + AMP (R05577, EC 6.1.1.12). Catalysed by aspartyl-tRNA synthetase: Saut_1194.
* L-Glutamate => L-Glutamyl-tRNA(Glu). tRNA(Glu) + L-Glutamate + ATP <=> L-Glutamyl-tRNA(Glu) + Diphosphate + AMP (R05578, EC 6.1.1.17). Catalysed by glutamyl-tRNA synthetase: Saut_2031, Saut_1127.
* L-Serine => L-Seryl-tRNA(Sec). ATP + L-Serine + tRNA(Sec) <=> AMP + Diphosphate + L-Seryl-tRNA(Sec) (R08218, EC 6.1.1.11). Catalysed by seryl-tRNA synthetase: Saut_1725.

Other genes on the map
* Saut_R0047: tRNA-Ala [K14218]
* Saut_R0040: tRNA-Ala [K14218]
* Saut_R0003: tRNA-Arg [K14219]
* Saut_R0004: tRNA-Arg [K14219]
* Saut_R0043: tRNA-Arg [K14219]
* Saut_R0044: tRNA-Arg [K14219]
* Saut_R0017: tRNA-Asn [K14220]
* Saut_R0018: tRNA-Asn [K14220]
* Saut_R0027: tRNA-Asp [K14221]
* Saut_R0030: tRNA-Asp [K14221]
* Saut_R0052: tRNA-Cys [K14222]
* Saut_R0032: tRNA-Gln [K14223]
* Saut_R0029: tRNA-Glu [K14224]
* Saut_R0019: tRNA-Glu [K14224]
* Saut_R0036: tRNA-Glu [K14224]
* Saut_R0050: tRNA-Gly [K14225]
* Saut_R0009: tRNA-Gly [K14225]
* Saut_R0005: tRNA-His [K14226]
* Saut_R0022: tRNA-Ile [K14227]
* Saut_R0057: tRNA-Ile [K14227]
* Saut_R0002: tRNA-Leu [K14228]
* Saut_R0049: tRNA-Leu [K14228]
* Saut_R0051: tRNA-Leu [K14228]
* Saut_R0034: tRNA-Leu [K14228]
* Saut_R0020: tRNA-Lys [K14229]
* Saut_R0025: tRNA-Lys [K14229]
* Saut_R0016: tRNA-Met [K14230]
* Saut_R0031: tRNA-Met [K14230]
* Saut_R0033: tRNA-Met [K14230]
* Saut_R0042: tRNA-Met [K14230]
* Saut_R0014: tRNA-Phe [K14231]
* Saut_R0015: tRNA-Phe [K14231]
* Saut_R0006: tRNA-Pro [K14232]
* Saut_R0001: tRNA-Ser [K14233]
* Saut_R0053: tRNA-Ser [K14233]
* Saut_R0037: tRNA-Ser [K14233]
* Saut_R0007: tRNA-Thr [K14234]
* Saut_R0010: tRNA-Thr [K14234]
* Saut_R0011: tRNA-Trp [K14235]
* Saut_R0008: tRNA-Tyr [K14236]
* Saut_R0026: tRNA-Val [K14237]
* Saut_R0028: tRNA-Val [K14237]
* Saut_R0012: tRNA-Val [K14237]

This pathway is Aminoacyl-tRNA biosynthesis - Sulfurimonas autotrophica.
KEGG pathway sua00970
Class: Genetic Information Processing > Translation
